Pathway: Mismatch repair - Williamsia herbipolensis
KEGG pathway whr03430
Organism: Williamsia herbipolensis (Prokaryotes > Bacteria > Actinomycetota > Williamsia)
Derived from the reference map by orthology, which does not show that the pathway is active here.
Class: Genetic Information Processing > Replication and repair

DNA mismatch repair (MMR) is a highly conserved biological pathway that plays a key role in maintaining genomic stability. MMR corrects DNA mismatches generated during DNA replication, thereby preventing mutations from becoming permanent in dividing cells. MMR also suppresses homologous recombination and was recently shown to play a role in DNA damage signaling. Defects in MMR are associated with genome-wide instability, predisposition to certain types of cancer including HNPCC, resistance to certain chemotherapeutic agents, and abnormalities in meiosis and sterility in mammalian systems. The Escherichia coli MMR pathway has been extensively studied and is well characterized. In E. coli, the mismatch-activated MutS-MutL-ATP complex licenses MutH to incise the nearest unmethylated GATC sequence. UvrD and an exonuclease generate a gap. This gap is filled by pol III and DNA ligase. The GATC sites are then methylated by Dam. Several human MMR proteins have been identified based on their homology to E. coli MMR proteins. These include human homologs of MutS and MutL. Although E. coli MutS and MutL proteins are homodimers, human MutS and MutL homologs are heterodimers. The role of hemimethylated dGATC sites as a signal for strand discrimination is not conserved from E. coli to human. Human MMR is presumed to be nick-directed in vivo, and is thought to discriminate daughter and template strands using a strand-specific nick.

## Genes
  dnaE (OG579_04165): DNA polymerase III subunit alpha [K02337; EC 2.7.7.7]
  OG579_04475: DEDD exonuclease domain-containing protein [K02342; EC 2.7.7.7]
  OG579_05280: DNA polymerase III subunit delta [K02340; EC 2.7.7.7]
  ligA (OG579_05655): NAD-dependent DNA ligase LigA [K01972; EC 6.5.1.2]
  OG579_06675: ATP-dependent DNA helicase UvrD2 [K03657; EC 5.6.2.4]
  OG579_06720: DEAD/DEAH box helicase [K03657; EC 5.6.2.4]
  dnaN (OG579_12195): DNA polymerase III subunit beta [K02338; EC 2.7.7.7]
  OG579_12775: single-stranded DNA-binding protein [K03111]
  OG579_14115: DNA polymerase III subunit gamma and tau [K02343; EC 2.7.7.7]
  OG579_15720: DNA polymerase III subunit delta' [K02341; EC 2.7.7.7]
  OG579_19550: UvrD-helicase domain-containing protein [K03657; EC 5.6.2.4]
  OG579_20840: exodeoxyribonuclease VII small subunit [K03602; EC 3.1.11.6]
  xseA (OG579_20845): exodeoxyribonuclease VII large subunit [K03601; EC 3.1.11.6]
